# Chlorocyclohexane and chlorobenzene degradation - Lysinibacter sp. HNR
KEGG pathway lyh00361
Organism: Lysinibacter sp. HNR (Prokaryotes > Bacteria > Actinomycetota > Lysinibacter)
Projected from a reference pathway through KEGG orthologs, so not all of it need apply to this organism.
Only part of this genome's gene assignments is listed here.
Class: Metabolism > Xenobiotics biodegradation and metabolism

Reactions:
  4-Chlorocatechol => 5-Chloro-2-hydroxymuconic semialdehyde. 4-Chlorocatechol + Oxygen <=> 5-Chloro-2-hydroxymuconic semialdehyde (R05406, EC 1.13.11.2). Catalysed by catechol 2,3-dioxygenase: FrondiHNR_02070, FrondiHNR_12020.
